Protein pupylation in Amycolatopsis rifamycinica

Class: Protein modification. Proteins placed by automatic annotation (unreviewed entries).

Other members. Genes: pafA (DV20_24845, A0A066U629)
